7,8-dihydroneopterin triphosphate biosynthesis in Macrococcus epidermidis

Class: Cofactor biosynthesis. Proteins placed by automatic annotation (unreviewed entries).

Sub-pathway: 7,8-dihydroneopterin triphosphate from GTP
Step 1 of 1: GTP cyclohydrolase I (EC 3.5.4.16). Genes: folE2 (BHU61_11635, A0A327ZS18)
  GTP + H2O = 7,8-dihydroneopterin 3'-triphosphate + formate + H(+) [RHEA:17473]
